A KEGG organism pathway
Organism: Pandoraea sputorum (Prokaryotes > Bacteria > Betaproteobacteria > Pandoraea)
Projected from a reference pathway through KEGG orthologs, so not all of it need apply to this organism.
Only part of this genome's gene assignments is listed here.

Reactions:
  Hydrogen selenide => Selenophosphoric acid. ATP + Hydrogen selenide + H2O <=> AMP + Selenophosphoric acid + Orthophosphate (R03595, EC 2.7.9.3). Catalysed by selenide, water dikinase: NA29_10695.
  L-Seryl-tRNA(Sec) + Selenophosphoric acid => L-Selenocysteinyl-tRNA(Sec). L-Seryl-tRNA(Sec) + Selenophosphoric acid <=> L-Selenocysteinyl-tRNA(Sec) + Orthophosphate (R08219, EC 2.9.1.1). Catalysed by L-seryl-tRNA(Ser) seleniumtransferase: NA29_20420.
  Selenate => Adenylyl selenate. ATP + Selenate <=> Diphosphate + Adenylyl selenate (R04929, EC 2.7.7.4). Catalysed by sulfate adenylyltransferase subunit 1: NA29_22110; sulfate adenylyltransferase subunit 2: NA29_22115.
  Selenohomocysteine => L-Selenomethionine. Selenohomocysteine + 5-Methyltetrahydropteroyltri-L-glutamate <=> L-Selenomethionine + Tetrahydropteroyltri-L-glutamate (R09365, EC 2.1.1.13). Catalysed by 5-methyltetrahydrofolate--homocysteine methyltransferase: NA29_06430.
  L-Selenomethionine => Selenomethionyl-tRNA(Met). ATP + L-Selenomethionine + tRNA(Met) <=> AMP + Diphosphate + Selenomethionyl-tRNA(Met) (R04773, EC 6.1.1.10). Catalysed by methionyl-tRNA synthetase: NA29_21720.
  Selenite => Hydrogen selenide. Hydrogen selenide + 3 NADP+ + 3 H2O <=> Selenite + 3 NADPH + 5 H+ (R03596, EC 1.8.1.9). Catalysed by thioredoxin reductase (NADPH): NA29_21565.
  Methylselenic acid => Methaneselenol. 2 NADPH + 2 H+ + Methylselenic acid <=> 2 NADP+ + 2 H2O + Methaneselenol (R09372, EC 1.8.1.9). Catalysed by thioredoxin reductase (NADPH): NA29_21565.

This pathway is Selenocompound metabolism - Pandoraea sputorum.
KEGG pathway pspu00450
Class: Metabolism > Metabolism of other amino acids
